AGORA2 Ruminococcus champanellensis 18P13: Pentose and glucuronate interconversions
Organism: Ruminococcus champanellensis 18P13
3 reactions and 3 genes.

- L-Ribulose 5-phosphate <=> L-Xylulose 5-phosphate in the cytosol. L-ribulose-5-phosphate 3-epimerase (EC 5.1.3.22, 5.-.-.-), encoded by 213810.4.1848_38.peg. MetaNetX MNXR5347.
- Water + 2 Nicotinamide adenine dinucleotide + UDPglucose <=> 3 proton + 2 Nicotinamide adenine dinucleotide - reduced + UDP-D-glucuronate in the cytosol. UDPglucoseNAD+ oxidoreductase (EC 1.1.1.22), encoded by 213810.4.peg.864. MetaNetX MNXR70030.
- aldehydo-D-xylose <=> D-xylulose in the cytosol. xylose isomerase (EC 5.3.1.5), encoded by 213810.4.peg.1030. MetaNetX MNXR93714.

Genes: 213810.4.1848_38.peg, 213810.4.peg.864, 213810.4.peg.1030